Organism: Nyssa sinensis. Proteins placed by automatic annotation (unreviewed entries).

Sub-pathway: L-methionine from S-methyl-5-thio-alpha-D-ribose 1-phosphate
Step 3 of 6: acireductone synthase (EC 3.1.3.77); methylthioribulose 1-phosphate dehydratase (EC 4.2.1.109). Genes: F0562_010775 (A0A5J5A3I3)
  5-methylsulfanyl-2,3-dioxopentyl phosphate + H2O = 1,2-dihydroxy-5-(methylsulfanyl)pent-1-en-3-one + phosphate [RHEA:21700]
  5-(methylsulfanyl)-D-ribulose 1-phosphate = 5-methylsulfanyl-2,3-dioxopentyl phosphate + H2O [RHEA:15549]
Step 5 of 6: acireductone dioxygenase (Ni(2+)-requiring) (EC 1.13.11.53); acireductone dioxygenase (Fe(2+)-requiring) (EC 1.13.11.54). Genes: F0562_000368 (A0A5J5C1E7)
  1,2-dihydroxy-5-(methylsulfanyl)pent-1-en-3-one + O2 = 3-(methylsulfanyl)propanoate + CO + formate + 2 H(+) [RHEA:14161]
  1,2-dihydroxy-5-(methylsulfanyl)pent-1-en-3-one + O2 = 4-methylsulfanyl-2-oxobutanoate + formate + 2 H(+) [RHEA:24504]
Step 5 of 6: acireductone dioxygenase (Fe(2+)-requiring) (EC 1.13.11.54); acireductone dioxygenase (Ni(2+)-requiring) (EC 1.13.11.53). Genes: F0562_034962 (A0A5J5A9J8), F0562_000369 (A0A5J5BZY0)
  1,2-dihydroxy-5-(methylsulfanyl)pent-1-en-3-one + O2 = 4-methylsulfanyl-2-oxobutanoate + formate + 2 H(+) [RHEA:24504]
  1,2-dihydroxy-5-(methylsulfanyl)pent-1-en-3-one + O2 = 3-(methylsulfanyl)propanoate + CO + formate + 2 H(+) [RHEA:14161]

Pathway: L-methionine biosynthesis via salvage pathway (amino-acid biosynthesis) in Nyssa sinensis.
